CTP biosynthesis via de novo pathway in Pelagovum pacificum

Class: Pyrimidine metabolism. Proteins placed by automatic annotation (unreviewed entries).

Sub-pathway: UDP from UMP (UMPK route)
Step 1 of 1: UMP kinase (EC 2.7.4.22). Genes: pyrH (FHY64_03365, A0A5C5GE93)
  UMP + ATP = UDP + ADP [RHEA:24400]

Sub-pathway: CTP from UDP
Step 2 of 2: CTP synthase (glutamine hydrolyzing) (EC 6.3.4.2). Genes: pyrG (FHY64_19165, A0A5C5G9P1)
  UTP + L-glutamine + ATP + H2O = CTP + L-glutamate + ADP + phosphate + 2 H(+) [RHEA:26426]
  UTP + NH4(+) + ATP = CTP + ADP + phosphate + 2 H(+) [RHEA:16597]
  L-glutamine + H2O = L-glutamate + NH4(+) [RHEA:15889]
